# Thiamine metabolism - Gleimia hominis
KEGG pathway ghm00730
Organism: Gleimia hominis (Prokaryotes > Bacteria > Actinomycetota > Gleimia)
Projected from a reference pathway through KEGG orthologs, so not all of it need apply to this organism.
Class: Metabolism > Metabolism of cofactors and vitamins

Reactions:
- Thiamin monophosphate => Thiamin diphosphate. ATP + Thiamin monophosphate <=> ADP + Thiamin diphosphate (R00617, EC 2.7.4.16). Catalysed by thiamine-monophosphate kinase: thiL (CJ187_004035).
- Thiamin monophosphate => Thiamine. Thiamin monophosphate + H2O <=> Thiamine + Orthophosphate (R02135, EC 3.1.3.100). Catalysed by ribosome biogenesis GTPase / thiamine phosphate phosphatase: rsgA (CJ187_001600).
- Thiamin diphosphate => Thiamin monophosphate. Thiamin diphosphate + H2O <=> Thiamin monophosphate + Orthophosphate (R00615, EC 3.6.1.-). Catalysed by ribosome biogenesis GTPase / thiamine phosphate phosphatase: rsgA.
- Thiamin diphosphate => Thiamin triphosphate. Thiamin diphosphate + ADP <=> Thiamin triphosphate + AMP (R11319, EC 2.7.4.3). Catalysed by adenylate kinase: CJ187_000600.
- D-Glyceraldehyde 3-phosphate + Pyruvate => 1-Deoxy-D-xylulose 5-phosphate. Pyruvate + D-Glyceraldehyde 3-phosphate <=> 1-Deoxy-D-xylulose 5-phosphate + CO2 (R05636, EC 2.2.1.7). Catalysed by 1-deoxy-D-xylulose-5-phosphate synthase: dxs (CJ187_003590).
- [Enzyme]-cysteine + L-Cysteine => [Enzyme]-S-sulfanylcysteine. [Enzyme]-cysteine + L-Cysteine <=> [Enzyme]-S-sulfanylcysteine + L-Alanine (R07460, EC 2.8.1.7). Catalysed by cysteine desulfurase: CJ187_001935.
